Pathway: Bacterial chemotaxis - Arcobacter defluvii
KEGG pathway adz02030
Organism: Arcobacter defluvii (Prokaryotes > Bacteria > Campylobacterota > Arcobacter)
Derived from the reference map by orthology, which does not show that the pathway is active here.
Class: Cellular Processes > Cell motility

Interactions and regulation (reference wiring, genes placed by orthology)
* Key: -> activation, -| inhibition, => induced expression, =| repressed expression, --- binding, -+- dissociation, ..> indirect effect, -/- lost interaction, ... state change.
* cheA/ADFLV_1702 [cheA] -> cheY1/cheY2/ADFLV_1370 [cheY]; cheB; cheV (phosphorylation)
* cheB -> ADFLV_0739 [mcp] group (ADFLV_0739 [mcp], ADFLV_0746 [mcp], ADFLV_0895 [mcp], ADFLV_0944 [mcp], ADFLV_0945 [mcp], ADFLV_0946 [mcp], ADFLV_0947 [mcp], ADFLV_1039 [mcp], ADFLV_1174 [mcp], ADFLV_1518 [mcp], ADFLV_1690 [mcp], ADFLV_1906 [mcp], ADFLV_2282 [mcp], ADFLV_2285 [mcp], ADFLV_2309 [mcp], ADFLV_2528 [mcp], ADFLV_2536 [mcp], ADFLV_2572 [mcp], ADFLV_2942 [mcp], ADFLV_2973 [mcp], ADFLV_0085 [mcp]); ADFLV_0568 [aer] (demethylation, inhibition)
* ADFLV_0568 [aer] -> the complex of cheW + cheA/ADFLV_1702 [cheA]
* ADFLV_0739 [mcp] group -> the complex of cheW + cheA/ADFLV_1702 [cheA]
* cheY1/cheY2/ADFLV_1370 [cheY] ..> the complex of fliY/fliN + fliM + fliG
* cheY1/cheY2/ADFLV_1370 [cheY] -+- cheC
* cheC --- cheD
* cheD -> ADFLV_0739 [mcp] group; ADFLV_0568 [aer]
* the complex of fliY/fliN + fliM + fliG ..> the complex of motA/motAII + motB/ADFLV_0440 [motB]/ADFLV_2495 [motB]
* cheR -> ADFLV_0739 [mcp] group; ADFLV_0568 [aer] (methylation, inhibition)
* fliY/fliN -| cheY1/cheY2/ADFLV_1370 [cheY] (dephosphorylation)
* D-Ribose -> ADFLV_1397 [rbsB]

Genes
* ADFLV_0739: PAS sensor-containing MCP-domain signal transduction protein [K03406]
* ADFLV_0746: 4HB sensor-containing MCP-domain signal transduction protein [K03406]
* ADFLV_0895: MCP-domain signal transduction protein (DUF3365 domain) [K03406]
* ADFLV_0944: 4HB sensor-containing MCP-domain signal transduction protein [K03406]
* ADFLV_0945: 4HB sensor-containing MCP-domain signal transduction protein [K03406]
* ADFLV_0946: Cache sensor-containing MCP-domain signal transduction protein [K03406]
* ADFLV_0947: Cache sensor-containing MCP-domain signal transduction protein [K03406]
* ADFLV_1039: MCP-domain signal transduction protein [K03406]
* ADFLV_1174: MCP-domain signal transduction protein [K03406]
* ADFLV_1518: Cache sensor-containing MCP-domain signal transduction protein (chemoreceptor zinc-binding domain) [K03406]
* ADFLV_1690: MCP-domain signal transduction protein [K03406]
* ADFLV_1906: MCP-domain signal transduction protein [K03406]
* ADFLV_2282: MCP-domain signal transduction protein [K03406]
* ADFLV_2285: MCP-domain signal transduction protein [K03406]
* ADFLV_2309: MCP-domain signal transduction protein [K03406]
* ADFLV_2528: Cache sensor-containing MCP-domain signal transduction protein [K03406]
* ADFLV_2536: MCP-domain signal transduction protein [K03406]
* ADFLV_2572: 4HB sensor-containing MCP-domain signal transduction protein [K03406]
* ADFLV_2942: MCP-domain signal transduction protein [K03406]
* ADFLV_2973: MCP-domain signal transduction protein [K03406]
* ADFLV_0085: MCP-domain signal transduction protein [K03406]
* ADFLV_0568: PAS sensor-containing signal transduction protein [K03776]
* ADFLV_1397: ABC transporter, periplasmic substrate-binding protein [K10439]
* cheA (ADFLV_1554): chemotaxis sensory histidine kinase [K03407; EC 2.7.13.3]
* ADFLV_1702: CheA-like chemotaxis sensory histidine kinase [K03407; EC 2.7.13.3]
* cheW (ADFLV_0575): purine-binding chemotaxis protein CheW [K03408]
* ADFLV_1370: two-component system response regulator [K03413]
* cheY1 (ADFLV_1553): chemotaxis regulatory protein [K03413]
* cheY2 (ADFLV_2511): chemotaxis regulatory protein [K03413]
* cheC (ADFLV_1369): response regulator phosphatase [K03410]
* cheB (ADFLV_1557): MCP protein-glutamate methylesterase (signal receiver domain) [K03412; EC 3.1.1.61, 3.5.1.44]
* cheV (ADFLV_0775): chemotaxis signal transduction protein CheV [K03415]
* cheD (ADFLV_1556): chemotaxis protein CheD [K03411; EC 3.5.1.44]
* cheR (ADFLV_1555): MCP protein methyltransferase [K00575; EC 2.1.1.80]
* fliG (ADFLV_2506): flagellar motor switch C-ring protein FliG [K02410]
* fliM (ADFLV_0350): flagellar motor switch C-ring protein FliM [K02416]
* fliY (ADFLV_2497): flagellar motor switch C-ring protein FliY [K02417]
* fliN (ADFLV_2504): flagellar motor switch C-ring protein FliN [K02417]
* motA (ADFLV_1351): flagellar motor stator protein [K02556]
* motAII (ADFLV_2496): flagellar motor stator protein [K02556]
* ADFLV_0440: OmpA domain-containing protein [K02557]
* motB (ADFLV_1352): flagellar motor stator protein [K02557]
* ADFLV_2495: flagellar motor stator protein [K02557]
